Organism: Bacteroides acidifaciens. Proteins placed by automatic annotation (unreviewed entries).

Sub-pathway: D-alanine from L-alanine
Step 1 of 1: alanine racemase (EC 5.1.1.1). Genes: E5356_04530 (A0A4S2B045)
  L-alanine = D-alanine [RHEA:20249]

Pathway: D-alanine biosynthesis (amino-acid biosynthesis) in Bacteroides acidifaciens.
